# ErbB signaling pathway - Mastomys coucha (southern multimammate mouse)
KEGG pathway mcoc04012
Organism: Mastomys coucha (southern multimammate mouse) (Eukaryotes > Animals > Mammals > Rodents)
The steps and any description are KEGG's general ones. This genome's genes are matched to them by orthology.
Class: Environmental Information Processing > Signal transduction

The ErbB family of receptor tyrosine kinases (RTKs) couples binding of extracellular growth factor ligands to intracellular signaling pathways regulating diverse biologic responses, including proliferation, differentiation, cell motility, and survival. Ligand binding to the four closely related members of this RTK family -epidermal growth factor receptor (EGFR, also known as ErbB-1 or HER1), ErbB-2 (HER2), ErbB-3 (HER3), and ErbB-4 (HER4)-induces the formation of receptor homo- and heterodimers and the activation of the intrinsic kinase domain, resulting in phosphorylation on specific tyrosine residues (pY) within the cytoplasmic tail. Signaling effectors containing binding pockets for pY-containing peptides are recruited to activated receptors and induce the various signaling pathways. The Shc- and/or Grb2-activated mitogen-activated protein kinase (MAPK) pathway is a common target downstream of all ErbB receptors. Similarly, the phosphatidylinositol-3-kinase (PI-3K) pathway is directly or indirectly activated by most ErbBs. Several cytoplasmic docking proteins appear to be recruited by specific ErbB receptors and less exploited by others. These include the adaptors Crk, Nck, the phospholipase C gamma (PLCgamma), the intracellular tyrosine kinase Src, or the Cbl E3 ubiquitin protein ligase.

Interactions and regulation (reference wiring, genes placed by orthology):
Egf activates Egfr.
Egfr activates Plcg1/Plcg2, Stat5b/116078736 [STAT5A], Crk/Crkl and Shc1 group (Shc1, Shc2, Shc3, Shc4) by phosphorylation.
Egfr activates Src and Grb2.
Plcg1/Plcg2 is linked to Camk2b group (Camk2b, Camk2g, Camk2a, Camk2d) via D-myo-Inositol 1,4,5-trisphosphate.
Plcg1/Plcg2 is linked to Prkca/Prkcb/Prkcg via Diacylglycerol.
Src activates Ptk2 by phosphorylation.
Crk/Crkl activates Abl1/Abl2.
Shc1 group activates Grb2.
Grb2 activates Sos1/Sos2.
Sos1/Sos2 activates Kras/Nras.
Kras/Nras activates Braf/Raf1/Araf.
Braf/Raf1/Araf activates Map2k1/Map2k2 by phosphorylation.
Map2k1/Map2k2 activates Mapk6/Mapk1/Mapk3 by phosphorylation.
Mapk6/Mapk1/Mapk3 activates Myc and Elk1 by phosphorylation.
Grb2 activates Gab1.
Gab1 activates Pik3cb group (Pik3cb, Pik3ca, Pik3cd, Pik3r2, Pik3r1, Pik3r3).
Pik3cb group is linked to Akt1/Akt2/Akt3 via Phosphatidylinositol-3,4,5-trisphosphate.
Akt1/Akt2/Akt3 activates Mtor by phosphorylation.
Akt1/Akt2/Akt3 inhibits Bad, Gsk3b, Cdkn1b and Cdkn1a by phosphorylation.
Mtor activates Rps6kb1/Rps6kb2 by phosphorylation.
Mtor inhibits Eif4ebp1 by phosphorylation.
Egfr activates Plcg1/Plcg2, Cbl/Cblb, Stat5b/116078736 [STAT5A] and Crk/Crkl by phosphorylation.
Egfr activates Src and Grb2.
Egfr acts indirectly on Nck1/Nck2.
Nck1/Nck2 activates Pak1 group (Pak1, Pak2, Pak3, Pak4, Pak5, Pak6).
Pak1 group acts indirectly on Map2k4/Map2k7.
Map2k4/Map2k7 activates Mapk10/Mapk9/Mapk8 by phosphorylation.
Mapk10/Mapk9/Mapk8 activates Jun and Elk1 by phosphorylation.
Tgfa activates Egfr.
Areg activates Egfr.
Btc activates Egfr and Erbb4.
Erbb4 activates Shc1 group by phosphorylation.
Erbb4 activates Grb2 and Pik3cb group.
Erbb4 activates Stat5b/116078736 [STAT5A] by phosphorylation.
Hbegf activates Egfr and Erbb4.
Ereg activates Egfr and Erbb4.
Erbb2 activates Shc1 group by phosphorylation.
Erbb2 activates Grb2.
Nrg1 activates Erbb3 and Erbb4.
Erbb3 activates Pik3cb group.
Nrg2 activates Erbb3 and Erbb4.
The complex of Erbb3 + Erbb2 activates Shc1 group by phosphorylation.
The complex of Erbb3 + Erbb2 activates Grb2.
Nrg3 activates Erbb4.
Nrg4 activates Erbb4.
The complex of Erbb4 + Erbb2 activates Shc1 group by phosphorylation.
The complex of Erbb4 + Erbb2 activates Grb2 and Pik3cb group.

Genes:
Mapk10 (116067982): mitogen-activated protein kinase 10 isoform X1 [K04440; EC 2.7.11.24]
Map2k7 (116068848): dual specificity mitogen-activated protein kinase kinase 7 isoform X1 [K04431; EC 2.7.12.2]
Eif4ebp1 (116069093): eukaryotic translation initiation factor 4E-binding protein 1 [K07205]
Nrg1 (116069118): pro-neuregulin-1, membrane-bound isoform isoform X1 [K05455]
Camk2b (116069264): calcium/calmodulin-dependent protein kinase type II subunit beta isoform X1 [K04515; EC 2.7.11.17]
Pik3r2 (116069491): phosphatidylinositol 3-kinase regulatory subunit beta [K02649]
Gab1 (116069645): GRB2-associated-binding protein 1 isoform X1 [K09593]
Plcg2 (116070251): 1-phosphatidylinositol 4,5-bisphosphate phosphodiesterase gamma-2 isoform X1 [K05859; EC 3.1.4.11]
Areg (116070647): amphiregulin [K09782]
Egfr (116071392): epidermal growth factor receptor [K04361; EC 2.7.10.1]
Nck1 (116072030): cytoplasmic protein NCK1 isoform X1 [K07365]
Nrg4 (116072426): pro-neuregulin-4, membrane-bound isoform [K05458]
Cbl (116073545): E3 ubiquitin-protein ligase CBL isoform X1 [K04707; EC 2.3.2.27]
Ptk2 (116073569): focal adhesion kinase 1 isoform X1 [K05725; EC 2.7.10.2]
Mapk6 (116073648): mitogen-activated protein kinase 6 [K04371; EC 2.7.11.24]
Map2k1 (116073764): dual specificity mitogen-activated protein kinase kinase 1 [K04368; EC 2.7.12.2]
Araf (116073820): serine/threonine-protein kinase A-Raf [K08845; EC 2.7.11.1]
Pik3cb (116073929): phosphatidylinositol 4,5-bisphosphate 3-kinase catalytic subunit beta isoform isoform X1 [K00922; EC 2.7.1.153]
Elk1 (116073994): ETS domain-containing protein Elk-1 [K04375]
Cdkn1a (116075178): cyclin-dependent kinase inhibitor 1 [K06625]
Map2k2 (116076013): dual specificity mitogen-activated protein kinase kinase 2 isoform X1 [K04369; EC 2.7.12.2]
Erbb3 (116076169): receptor tyrosine-protein kinase erbB-3 isoform X1 [K05084; EC 2.7.10.1]
Shc2 (116076241): SHC-transforming protein 2 isoform X1 [K17447]
Grb2 (116076719): growth factor receptor-bound protein 2 [K04364]
Mapk9 (116076765): mitogen-activated protein kinase 9 isoform X1 [K04440; EC 2.7.11.24]
Prkca (116076783): protein kinase C alpha type isoform X1 [K02677; EC 2.7.11.13]
Erbb2 (116077605): receptor tyrosine-protein kinase erbB-2 isoform X1 [K05083; EC 2.7.10.1]
Stat5b (116078734): signal transducer and activator of transcription 5B [K11224]
116078736: signal transducer and activator of transcription 5A [K11223]
Crk (116078814): adapter molecule crk isoform X1 [K04438]
Map2k4 (116079018): dual specificity mitogen-activated protein kinase kinase 4 isoform X1 [K04430; EC 2.7.12.2]
Rps6kb1 (116079205): ribosomal protein S6 kinase beta-1 isoform X1 [K04688; EC 2.7.11.1]
Akt1 (116079779): RAC-alpha serine/threonine-protein kinase [K04456; EC 2.7.11.1]
Sos1 (116080813): son of sevenless homolog 1 [K03099]
Sos2 (116080934): son of sevenless homolog 2 isoform X1 [K03099]
Shc3 (116081462): SHC-transforming protein 3 [K17448]
Myc (116082253): myc proto-oncogene protein [K04377]
Pik3r1 (116083721): phosphatidylinositol 3-kinase regulatory subunit alpha isoform X1 [K02649]
Camk2g (116084777): calcium/calmodulin-dependent protein kinase type II subunit gamma isoform X1 [K04515; EC 2.7.11.17]
Nrg3 (116085332): pro-neuregulin-3, membrane-bound isoform isoform X1 [K05457]
Mapk8 (116085336): mitogen-activated protein kinase 8 isoform X1 [K04440; EC 2.7.11.24]
Mapk1 (116085641): mitogen-activated protein kinase 1 [K04371; EC 2.7.11.24]
Crkl (116085656): crk-like protein [K04438]
Pak2 (116085808): serine/threonine-protein kinase PAK 2 [K04410; EC 2.7.11.1]
Gsk3b (116085894): glycogen synthase kinase-3 beta isoform X1 [K03083; EC 2.7.11.26]
Cblb (116085981): E3 ubiquitin-protein ligase CBL-B isoform X1 [K22517; EC 2.3.2.27]
Nrg2 (116087005): pro-neuregulin-2, membrane-bound isoform isoform X1 [K05456]
Hbegf (116087013): proheparin-binding EGF-like growth factor [K08523]
Camk2a (116087223): calcium/calmodulin-dependent protein kinase type II subunit alpha isoform X1 [K04515; EC 2.7.11.17]
Nck2 (116088369): cytoplasmic protein NCK2 [K19862]
Erbb4 (116088530): receptor tyrosine-protein kinase erbB-4 isoform X1 [K05085; EC 2.7.10.1]
Pak3 (116089228): serine/threonine-protein kinase PAK 3 isoform X1 [K05733; EC 2.7.11.1]
Abl1 (116089976): tyrosine-protein kinase ABL1 isoform X1 [K06619; EC 2.7.10.2]
Pak6 (116090694): serine/threonine-protein kinase PAK 6 [K05735; EC 2.7.11.1]
Shc4 (116090849): SHC-transforming protein 4 [K17449]
Pak5 (116091004): serine/threonine-protein kinase PAK 5 [K05736; EC 2.7.11.1]
Src (116091289): proto-oncogene tyrosine-protein kinase Src isoform X1 [K05704; EC 2.7.10.2]
Plcg1 (116091317): 1-phosphatidylinositol 4,5-bisphosphate phosphodiesterase gamma-1 isoform X1 [K01116; EC 3.1.4.11]
Shc1 (116093178): SHC-transforming protein 1 isoform X1 [K06279]
Nras (116093530): GTPase NRas [K07828]
Camk2d (116093748): calcium/calmodulin-dependent protein kinase type II subunit delta isoform X1 [K04515; EC 2.7.11.17]
Egf (116093773): pro-epidermal growth factor [K04357]
Pik3ca (116095058): phosphatidylinositol 4,5-bisphosphate 3-kinase catalytic subunit alpha isoform isoform X1 [K00922; EC 2.7.1.153]
Jun (116096245): transcription factor AP-1 [K04448]
Pik3r3 (116096465): phosphatidylinositol 3-kinase regulatory subunit gamma isoform X1 [K02649]
Mtor (116097015): serine/threonine-protein kinase mTOR isoform X1 [K07203; EC 2.7.11.1]
Pik3cd (116097037): phosphatidylinositol 4,5-bisphosphate 3-kinase catalytic subunit delta isoform isoform X1 [K00922; EC 2.7.1.153]
Braf (116098774): serine/threonine-protein kinase B-raf isoform X1 [K04365; EC 2.7.11.1]
Tgfa (116099176): protransforming growth factor alpha isoform X1 [K08774]
Raf1 (116099433): RAF proto-oncogene serine/threonine-protein kinase isoform X1 [K04366; EC 2.7.11.1]
Cdkn1b (116099702): cyclin-dependent kinase inhibitor 1B [K06624]
Kras (116099791): GTPase KRas isoform X1 [K07827]
Prkcg (116101512): protein kinase C gamma type isoform X1 [K19663; EC 2.7.11.13]
Abl2 (116101837): tyrosine-protein kinase ABL2 isoform X1 [K08887; EC 2.7.10.2]
Akt2 (116101889): RAC-beta serine/threonine-protein kinase [K04456; EC 2.7.11.1]
Pak4 (116101918): serine/threonine-protein kinase PAK 4 isoform X1 [K05734; EC 2.7.11.1]
Pak1 (116102599): serine/threonine-protein kinase PAK 1 [K04409; EC 2.7.11.1]
Prkcb (116102917): protein kinase C beta type isoform X1 [K19662; EC 2.7.11.13]
Mapk3 (116102969): mitogen-activated protein kinase 3 [K04371; EC 2.7.11.24]
Rps6kb2 (116103319): ribosomal protein S6 kinase beta-2 isoform X1 [K04688; EC 2.7.11.1]
Bad (116103467): bcl2-associated agonist of cell death isoform X1 [K02158]
Akt3 (116104026): RAC-gamma serine/threonine-protein kinase isoform X1 [K04456; EC 2.7.11.1]
Ereg (116104470): proepiregulin [K09784]
Btc (116104471): probetacellulin [K09783]

Compounds on the reference map, across all species:
Calcium cation; Diacylglycerol; D-myo-Inositol 1,4,5-trisphosphate; Phosphatidylinositol-3,4,5-trisphosphate

Related pathways:
MAPK signaling pathway; Calcium signaling pathway; Cell cycle; mTOR signaling pathway; PI3K-Akt signaling pathway; Pancreatic cancer; Endometrial cancer; Glioma; Non-small cell lung cancer
